A KEGG organism pathway
Organism: Falsihalocynthiibacter arcticus (Prokaryotes > Bacteria > Alphaproteobacteria > Falsihalocynthiibacter)
Genes are placed on KEGG's reference pathway by orthology. The organism may not use every step.
Only part of this genome's gene assignments is listed here.

## Reactions
* UDP-N-acetyl-alpha-D-glucosamine => UDP-3-O-(3-hydroxytetradecanoyl)-N-acetylglucosamine. (3R)-3-Hydroxytetradecanoyl-[acyl-carrier protein] + UDP-N-acetyl-alpha-D-glucosamine <=> Acyl-carrier protein + UDP-3-O-(3-hydroxytetradecanoyl)-N-acetylglucosamine (R04567, EC 2.3.1.129). Catalysed by UDP-N-acetylglucosamine acyltransferase: RC74_17240.
* UDP-3-O-(3-hydroxytetradecanoyl)-D-glucosamine => UDP-2,3-bis(3-hydroxytetradecanoyl)glucosamine. UDP-3-O-(3-hydroxytetradecanoyl)-D-glucosamine + (3R)-3-Hydroxytetradecanoyl-[acyl-carrier protein] <=> UDP-2,3-bis(3-hydroxytetradecanoyl)glucosamine + Acyl-carrier protein (R04550, EC 2.3.1.191). Catalysed by UDP-3-O-[3-hydroxymyristoyl] glucosamine N-acyltransferase: RC74_16990.
* Lipid A disaccharide => 2,3,2'3'-Tetrakis(3-hydroxytetradecanoyl)-D-glucosaminyl-1,6-beta-D-glucosamine 1,4'-bisphosphate. ATP + Lipid A disaccharide <=> ADP + 2,3,2'3'-Tetrakis(3-hydroxytetradecanoyl)-D-glucosaminyl-1,6-beta-D-glucosamine 1,4'-bisphosphate (R04657, EC 2.7.1.130). Catalysed by tetraacyldisaccharide 4'-kinase: RC74_05515.

Name of this pathway: Lipopolysaccharide biosynthesis - Falsihalocynthiibacter arcticus
KEGG pathway hat00540
Class: Metabolism > Glycan biosynthesis and metabolism

Lipopolysaccharide (LPS) is the major component of the outer membrane of Gram-negative bacteria consisting of three domains: a hydrophobic anchor called lipid A, a non-repeating core oligosaccharide (OS) and a repetitive glycan polymer called O-antigen or O-polysaccharide (O-PS). The enzymes for the biosynthesis of lipid A are well conserved among Gram-negative bacterial species. The core OS connecting lipid A with O-antigen is divided into inner and outer parts. Five core types, K-12 and R1-R4, are identified in Escherichia coli, with the common inner part composed of Kdo (ketodeoxyoctulosonic acid) and Hep (heptose) residues and the outer part made of various sugar residues. O-antigen is the most variable part used for serotyping of pathogenic Escherichia coli, where about 170 types are known. All three domains are involved in toxicity, pathogenicity, antimicrobial resistance and other activities.
